Folate biosynthesis in Parolsenella catena
Subsystem of 2003188.3 (emmamglass/ProbioticsAndWomensHealth), a genome-scale metabolic model of Parolsenella catena. It holds 10 reactions and 7 genes.
The model file names no subsystems; reactions are grouped by the subsystem or pathway that their identifiers have in BiGG, VMH, KEGG or MetaCyc, so a group may be only a fragment of its pathway.
Gene identifiers with a prefix, such as daf:Desaf_1797, appear to be sequence matches in KEGG and can belong to other species.

reaction | equation | compartment | EC | gene rule | PMID
rxn24829_c: Molybdenum Cofactor Biosynthesis Protein 1 | H2O + GTP => 8-amino-2,12,12-trihydroxy-4,4a,5a,6,9,10,11,11a,12,12a-decahydro-[1,3,2]dioxaphosphinino[4',5':5,6]pyrano[3,2-g]pteridine 2-oxide + PPi + H+ | cytosol | 4.1.99.18 | daf:Desaf_1797 or pcat:Pcatena_05200 | -
rxn00302_c: Gtp 8,9-Hydrolase | H2O + GTP => Formamidopyrimidine nucleoside triphosphate + H+ | cytosol | 3.5.4.16 | pcat:Pcatena_06110 or fnf:BSQ88_09570 | -
rxn03419_c: Formamidopyrimidine Nucleoside Triphosphate Amidohydrolase | H2O + Formamidopyrimidine nucleoside triphosphate <=> 2,5-Diaminopyrimidine nucleoside triphosphate + Formate + H+ | cytosol | 3.5.4.16 | pcat:Pcatena_06110 or fnf:BSQ88_09570 | -
rxn03421_c: 2,5-Diaminopyrimidine Nucleoside Triphosphate Mutase | 2,5-Diaminopyrimidine nucleoside triphosphate <=> 2,5-Diamino-6-(5'-triphosphoryl-3',4'-trihydroxy-2'-oxopentyl)- amino-4-oxopyrimidine | cytosol | 3.5.4.16 | pcat:Pcatena_06110 or fnf:BSQ88_09570 | -
rxn03174_c: 2-Amino-4-Hydroxy-6-(Erythro-1,2,3-Trihydroxypropyl) Dihydropteridine Triphosphate Hydrolase | 2,5-Diamino-6-(5'-triphosphoryl-3',4'-trihydroxy-2'-oxopentyl)- amino-4-oxopyrimidine => H2O + 7,8-Dihydroneopterin 3'-triphosphate | cytosol | 3.5.4.16 | pcat:Pcatena_06110 or fnf:BSQ88_09570 | -
rxn02986_c: 2-Amino-4-Hydroxy-6-(Erythro-1,2,3-Trihydroxypropyl) Dihydropteridine Triphosphate Lyase | 7,8-Dihydroneopterin 3'-triphosphate <=> Triphosphate + 6-Pyruvoyltetrahydropterin | cytosol | 4.2.3.12 | pcat:Pcatena_13570 | -
rxn16806_c: 7,8-Dihydroneopterin 3'-Triphosphate Acetaldehyde-Lyase (6-Carboxy-5,6,7,8-Tetrahydropterin And Triphosphate-Forming) | H2O + 7,8-Dihydroneopterin 3'-triphosphate <=> 2-amino-4-oxo-3,4,5,6,7,8-hexahydropteridine-6-carboxylate + H+ + Acetaldehyde + Triphosphate | cytosol | 4.1.2.50 | pcat:Pcatena_13570 | -
rxn30380_c: (2-amino-4-hydroxy-7,8-dihydropteridin-6-yl)methyl-diphosphate:4-aminobenzoate 2-amino-4-hydroxydihydropteridine-6-methenyltransferase | ABEE + 2-Amino-4-hydroxy-6-hydroxymethyl-7-8-dihydropteridinediphosphate => PPi + Dihydropteroate | cytosol | 2.5.1.15 | pcat:Pcatena_15360 | -
rxn19488_c: 7,8-dihydrofolate synthetase | Dihydropteroate + ATP + L-Glutamate => Dihydrofolate + ADP + Phosphate + H+ | cytosol | 6.3.2.12, 6.3.2.17 | pcat:Pcatena_06120 | -
rxn30369_c: 2-Amino-4-hydroxy-6-hydroxymethyl-7,8-dihydropteridine:4- | 6-hydroxymethyl dihydropterin + ABEE <=> H2O + Dihydropteroate | cytosol | 2.5.1.15 | pcat:Pcatena_15360 | -